Organism: Neorhizobium lilium. Proteins placed by automatic annotation (unreviewed entries).

Sub-pathway: chorismate from D-erythrose 4-phosphate and phosphoenolpyruvate
Step 2 of 7: 3-dehydroquinate synthase (EC 4.2.3.4). Genes: aroB (EPK99_24845, A0A444L9Y5)
  7-phospho-2-dehydro-3-deoxy-D-arabino-heptonate = 3-dehydroquinate + phosphate [RHEA:21968]
Step 3 of 7: 3-dehydroquinate dehydratase (EC 4.2.1.10). Genes: aroQ (EPK99_09385, A0A3S3VKK2), aroQ (EPK99_02365, A0A444LLP0)
  3-dehydroquinate = 3-dehydroshikimate + H2O [RHEA:21096]
Step 4 of 7: shikimate dehydrogenase (NADP(+)) (EC 1.1.1.25). Genes: aroE (EPK99_24230, A0A444LAJ9)
  shikimate + NADP(+) = 3-dehydroshikimate + NADPH + H(+) [RHEA:17737]
Step 5 of 7: shikimate kinase (EC 2.7.1.71). Genes: aroK (EPK99_24850, A0A444LA12)
  shikimate + ATP = 3-phosphoshikimate + ADP + H(+) [RHEA:13121]
Step 6 of 7: 3-phosphoshikimate 1-carboxyvinyltransferase (EC 2.5.1.19). Genes: aroA (EPK99_16100, A0A3S3SCW1), aroA (EPK99_12830, A0A444LEE3)
  3-phosphoshikimate + phosphoenolpyruvate = 5-O-(1-carboxyvinyl)-3-phosphoshikimate + phosphate [RHEA:21256]
Step 7 of 7: chorismate synthase (EC 4.2.3.5). Genes: aroC (EPK99_16300, A0A3S3S5C4)
  5-O-(1-carboxyvinyl)-3-phosphoshikimate = chorismate + phosphate [RHEA:21020]

Pathway: chorismate biosynthesis (metabolic intermediate biosynthesis) in Neorhizobium lilium.
